Organism: Rattus norvegicus (translated from human by orthology)
Evidence: text mining, prediction, high-throughput screens or automatic expansion of pathway diagrams; not curated as such by hand

Text-mined or predicted regulation:
- Transcription factors without a cited paper, each regulates transcription of [this gene product]: A0A8I5ZMQ8, Egr1, Fos, Gata2, Gata3, Hnf4a, Mitf, Tal1 [PAZAR, DoRothEA confidence D]; A6IHU9 [ARACNe-GTEx, PAZAR, DoRothEA confidence D]

Target: Syt14
Identifier: M0R7W7